Entner-Doudoroff pathway in Actinomadura coerulea

Class: Carbohydrate metabolism. Proteins placed by automatic annotation (unreviewed entries).

Member: phosphogluconate dehydratase (EC 4.2.1.12). Genes: edd (BKA00_003220, A0A7X0FZ02)
  6-phospho-D-gluconate = 2-dehydro-3-deoxy-6-phospho-D-gluconate + H2O [RHEA:17277]
